Aminobenzoate degradation in Gardnerella kenyensis
Subsystem of 2026100.4 (emmamglass/Gardnerella_Pangenome), a genome-scale metabolic model of Gardnerella kenyensis. It holds 3 reactions and 2 genes.
The model file names no subsystems; reactions are grouped by the subsystem or pathway that their identifiers have in BiGG, VMH, KEGG or MetaCyc, so a group may be only a fragment of its pathway.
Identifiers like lagg:B0E33_10030 are KEGG genes, often of other species, which seem to stand in for this genome's matching genes.

1. nitrosobenzene:NADP+ oxidoreductase (rxn31962_c), EC 1.7.1.-
   Nitrobenzol + NADPH + H+ <-> Nitrosobenzene + H2O + NADP  (cytosol)
   Genes: ag:AAK26512

2. hydroxylaminobenzene:NADP+ oxidoreductase (rxn32220_c), EC 1.7.1.-
   NADPH + H+ + Nitrosobenzene <-> N-Hydroxyarylamine + NADP  (cytosol)
   Genes: ag:AAK26512

3. Acylamide aminohydrolase (rxn03869_c), EC 3.5.1.4
   Benzamide + H2O -> Benzoate + NH3  (cytosol)
   Genes: lagg:B0E33_10030

Genes: ag:AAK26512, lagg:B0E33_10030